Mycobactin biosynthesis in Streptomyces monashensis

Class: Siderophore biosynthesis. Proteins placed by automatic annotation (unreviewed entries).

Other members. Genes: BIV23_40210 (A0A1S2PAQ4), BIV23_17635 (A0A1S2QE43)
